# Chromatin organisation > histone chaperone activities > CAF1 histone chaperone complex

Organism: Solanum lycopersicum
Source: MapMan bin assignment (MapMan store resource 539)

Chromatin organisation > histone chaperone activities > CAF1 histone chaperone complex > component CAF1a/FAS1 (1):
LOC101250265

Chromatin organisation > histone chaperone activities > CAF1 histone chaperone complex > component CAF1b/FAS2 (1):
LOC101246300

Chromatin organisation > histone chaperone activities > CAF1 histone chaperone complex > component CAF1c/MSI (3):
LOC101266569, LOC101267299, MSI1

Identifier: 12.2.1
Parent bin: Chromatin organisation > histone chaperone activities
Child terms with annotated genes: Chromatin organisation > histone chaperone activities > CAF1 histone chaperone complex > component CAF1a/FAS1 (1); Chromatin organisation > histone chaperone activities > CAF1 histone chaperone complex > component CAF1b/FAS2 (1); Chromatin organisation > histone chaperone activities > CAF1 histone chaperone complex > component CAF1c/MSI (3)
